Organism: Cytobacillus dafuensis. Proteins placed by automatic annotation (unreviewed entries).

Sub-pathway: D-fructose 6-phosphate from N-acetylneuraminate
Step 5 of 5: glucosamine-6-phosphate deaminase (EC 3.5.99.6). Genes: nagB (FSZ17_21020, A0A5B8ZBB7)
  alpha-D-glucosamine 6-phosphate + H2O = beta-D-fructose 6-phosphate + NH4(+) [RHEA:12172]

Pathway: N-acetylneuraminate degradation (amino-sugar metabolism) in Cytobacillus dafuensis.
